Pathway: O-Antigen nucleotide sugar biosynthesis - Lacrimispora xylanolytica
KEGG pathway lxa00541
Organism: Lacrimispora xylanolytica (Prokaryotes > Bacteria > Clostridia > Lacrimispora)
Projected from a reference pathway through KEGG orthologs, so not all of it need apply to this organism.
Class: Metabolism > Glycan biosynthesis and metabolism

## dTDP-L-Rha biosynthesis, Glc-1P => dTDP-L-Rha (module M00793, complete in this genome)
1. D-Glucose 1-phosphate => dTDP-glucose. dTTP + D-Glucose 1-phosphate <=> Diphosphate + dTDP-glucose (R02328, EC 2.7.7.24). Catalysed by glucose-1-phosphate thymidylyltransferase: OW255_07020, rfbA (OW255_18775).
2. dTDP-glucose => dTDP-4-oxo-6-deoxy-D-glucose. dTDP-glucose <=> dTDP-4-oxo-6-deoxy-D-glucose + H2O (R06513, EC 4.2.1.46). Catalysed by dTDP-glucose 4,6-dehydratase: rfbB (OW255_07110), rfbB (OW255_18770).
3. dTDP-4-oxo-6-deoxy-D-glucose <=> dTDP-4-dehydro-beta-L-rhamnose (R06514, EC 5.1.3.13). Catalysed by dTDP-4-dehydrorhamnose 3,5-epimerase: rfbC (OW255_03100).
4. dTDP-4-dehydro-beta-L-rhamnose => dTDP-L-rhamnose. dTDP-L-rhamnose + NADP+ <=> dTDP-4-dehydro-beta-L-rhamnose + NADPH + H+ (R02777, EC 1.1.1.133). Catalysed by dTDP-4-dehydrorhamnose reductase: rfbD (OW255_18765).

## CDP-Abe biosynthesis, Glc-1P => CDP-Abe (module M01030, partly present)
1. D-Glucose 1-phosphate <=> CDP-glucose. CTP + D-Glucose 1-phosphate <=> Diphosphate + CDP-glucose (R00956, EC 2.7.7.33). Catalysed by glucose-1-phosphate cytidylyltransferase: rfbF (OW255_18440).
2. CDP-glucose => CDP-4-dehydro-6-deoxy-D-glucose. CDP-glucose <=> CDP-4-dehydro-6-deoxy-D-glucose + H2O (R02426, EC 4.2.1.45). Catalysed by CDP-glucose 4,6-dehydratase: rfbG (OW255_18435).
3. CDP-4-dehydro-6-deoxy-D-glucose => CDP-4-dehydro-3,6-dideoxy-D-glucose. CDP-4-dehydro-3,6-dideoxy-D-glucose + NAD+ + H2O <=> CDP-4-dehydro-6-deoxy-D-glucose + NADH + H+ (R03391, EC 1.17.1.1). Catalysed by CDP-4-dehydro-6-deoxyglucose reductase, E1: rfbH (OW255_18430). Alternatively: CDP-4-dehydro-3,6-dideoxy-D-glucose + NADP+ + H2O <=> CDP-4-dehydro-6-deoxy-D-glucose + NADPH + H+ (R03392, EC 1.17.1.1). Catalysed by CDP-4-dehydro-6-deoxyglucose reductase, E1: rfbH.
4. CDP-4-dehydro-3,6-dideoxy-D-glucose => CDP-abequose. Reaction R08711. No gene is listed for this step.

## Further reactions
  UDP-N-acetyl-alpha-D-glucosamine <=> UDP-N-acetyl-D-mannosamine (R00420, EC 5.1.3.14). Catalysed by UDP-N-acetylglucosamine 2-epimerase (non-hydrolysing): wecB (OW255_07405).
  N-Acetyl-alpha-D-glucosamine 1-phosphate => UDP-N-acetyl-alpha-D-glucosamine. UTP + N-Acetyl-alpha-D-glucosamine 1-phosphate <=> Diphosphate + UDP-N-acetyl-alpha-D-glucosamine (R00416, EC 2.7.7.23). Catalysed by bifunctional UDP-N-acetylglucosamine pyrophosphorylase / glucosamine-1-phosphate N-acetyltransferase: OW255_11685.

## Other genes on the map
  galE (OW255_11920): UDP-glucose 4-epimerase GalE [K01784; EC 5.1.3.2]
  glf (OW255_02980): UDP-galactopyranose mutase [K01854; EC 5.4.99.9]
  OW255_06420: class I mannose-6-phosphate isomerase [K01809; EC 5.3.1.8]

## Modules complete in this genome
  dTDP-L-Rha biosynthesis, Glc-1P => dTDP-L-Rha (M00793)
